A KEGG organism pathway
Organism: Mycolicibacterium diernhoferi (Prokaryotes > Bacteria > Actinomycetota > Mycolicibacterium)
Derived from the reference map by orthology, which does not show that the pathway is active here.

[Reaction sequence 1]
Step 1: D-Glucose 1-phosphate => dTDP-glucose. dTTP + D-Glucose 1-phosphate <=> Diphosphate + dTDP-glucose (R02328, EC 2.7.7.24). Catalysed by glucose-1-phosphate thymidylyltransferase: rfbA (K0O62_03180), rfbA (K0O62_25690).
Step 2: dTDP-glucose => dTDP-4-oxo-6-deoxy-D-glucose. dTDP-glucose <=> dTDP-4-oxo-6-deoxy-D-glucose + H2O (R06513, EC 4.2.1.46). Catalysed by dTDP-glucose 4,6-dehydratase: rfbB (K0O62_06275).
Step 3: dTDP-4-oxo-6-deoxy-D-glucose <=> dTDP-4-dehydro-beta-L-rhamnose (R06514, EC 5.1.3.13). Catalysed by dTDP-4-dehydrorhamnose 3,5-epimerase: K0O62_06270, rfbC (K0O62_25655).
Step 4: dTDP-4-dehydro-beta-L-rhamnose => dTDP-L-rhamnose. dTDP-L-rhamnose + NADP+ <=> dTDP-4-dehydro-beta-L-rhamnose + NADPH + H+ (R02777, EC 1.1.1.133). Catalysed by dTDP-4-dehydrorhamnose reductase: rfbD (K0O62_07940).

[Further reactions]
- D-Glucose 1-phosphate <=> D-Glucose 6-phosphate (R08639, EC 5.4.2.2). Catalysed by phosphoglucomutase: pgm (K0O62_09600).
- D-Glucose 6-phosphate <=> 1D-myo-Inositol 3-phosphate (R07324, EC 5.5.1.4). Catalysed by myo-inositol-1-phosphate synthase: K0O62_00185.
- 1D-myo-Inositol 3-phosphate => myo-Inositol. 1D-myo-Inositol 3-phosphate + H2O <=> myo-Inositol + Orthophosphate (R01187, EC 3.1.3.25). Catalysed by myo-inositol-1(or 4)-monophosphatase: K0O62_12405, K0O62_13625, K0O62_14175.
- myo-Inositol => 2,4,6/3,5-Pentahydroxycyclohexanone. myo-Inositol + NAD+ <=> 2,4,6/3,5-Pentahydroxycyclohexanone + NADH + H+ (R01183, EC 1.1.1.18). Catalysed by myo-inositol 2-dehydrogenase / D-chiro-inositol 1-dehydrogenase: K0O62_19555, K0O62_19625.
- D-Glucose => D-Glucose 6-phosphate. ATP + D-Glucose <=> ADP + D-Glucose 6-phosphate (R00299, EC 2.7.1.2). Catalysed by glucokinase: K0O62_05515.

This pathway is Streptomycin biosynthesis - Mycolicibacterium diernhoferi.
KEGG pathway mdf00521
Class: Metabolism > Biosynthesis of other secondary metabolites

[Modules complete in this genome]
- dTDP-L-Rha biosynthesis, Glc-1P => dTDP-L-Rha (M00793)
